Arginine and proline metabolism - Serpentinimonas raichei
KEGG pathway cbaa00330
Organism: Serpentinimonas raichei (Prokaryotes > Bacteria > Betaproteobacteria > Serpentinimonas)
Genes are placed on KEGG's reference pathway by orthology. The organism may not use every step.
Class: Metabolism > Amino acid metabolism

[Proline biosynthesis, glutamate => proline (module M00015, complete in this genome)]
Step 1: L-Glutamate => L-Glutamyl 5-phosphate. ATP + L-Glutamate <=> ADP + L-Glutamyl 5-phosphate (R00239, EC 2.7.2.11). Catalysed by glutamate 5-kinase: proB (SRAA_1615).
Step 2: L-Glutamyl 5-phosphate => L-Glutamate 5-semialdehyde. L-Glutamate 5-semialdehyde + Orthophosphate + NADP+ <=> L-Glutamyl 5-phosphate + NADPH + H+ (R03313, EC 1.2.1.41). Catalysed by glutamate-5-semialdehyde dehydrogenase: proA (SRAA_2235).
Step 3: L-Glutamate 5-semialdehyde <=> (S)-1-Pyrroline-5-carboxylate. L-Glutamate 5-semialdehyde <=> (S)-1-Pyrroline-5-carboxylate + H2O (R03314). Non-enzymatic.
Step 4: (S)-1-Pyrroline-5-carboxylate <=> L-Proline. L-Proline + NADP+ <=> (S)-1-Pyrroline-5-carboxylate + NADPH + H+ (R01251, EC 1.5.1.2). Catalysed by pyrroline-5-carboxylate reductase: SRAA_0026.

[Polyamine biosynthesis, arginine => agmatine => putrescine => spermidine (module M00133, partly present)]
Step 1: L-Arginine => Agmatine. L-Arginine <=> Agmatine + CO2 (R00566, EC 4.1.1.19). Catalysed by arginine decarboxylase: ldcC (SRAA_1038).
Step 2: Agmatine => Putrescine. Agmatine + H2O <=> Putrescine + Urea (R01157, EC 3.5.3.11). Catalysed by agmatinase: SRAA_2199.
Step 3: New starting compound: S-Adenosyl-L-methionine => S-Adenosylmethioninamine. Reaction R00178. No gene is listed for this step.
Step 4: S-Adenosylmethioninamine + Putrescine => Spermidine. Reaction R01920. No gene is listed for this step.

[Further reactions]
- gamma-L-Glutamylputrescine => gamma-Glutamyl-gamma-aminobutyraldehyde. gamma-L-Glutamylputrescine + H2O + Oxygen <=> gamma-Glutamyl-gamma-aminobutyraldehyde + Ammonia + Hydrogen peroxide (R07415, EC 1.4.3.-). Catalysed by gamma-glutamylputrescine oxidase: SRAA_2198.
- (S)-1-Pyrroline-5-carboxylate <=> L-Proline. L-Proline + NAD+ <=> (S)-1-Pyrroline-5-carboxylate + NADH + H+ (R01248, EC 1.5.1.2). Catalysed by pyrroline-5-carboxylate reductase: SRAA_0026.
- 4-Guanidinobutanamide => 4-Guanidinobutanoate. 4-Guanidinobutanamide + H2O <=> 4-Guanidinobutanoate + Ammonia (R03180, EC 3.5.1.4). Catalysed by amidase: SRAA_1152.
- Putrescine => 4-Aminobutyraldehyde. Putrescine + Pyruvate <=> 4-Aminobutyraldehyde + L-Alanine (R08714, EC 2.6.1.113). Catalysed by putrescine---pyruvate transaminase: SRAA_2192.
- Creatinine <=> Creatine. Creatinine + H2O <=> Creatine (R01884, EC 3.5.2.10). Catalysed by creatinine amidohydrolase: SRAA_1991.
- L-Proline => Hydroxyproline. L-Proline + 2-Oxoglutarate + Oxygen <=> Hydroxyproline + Succinate + CO2 (R01252, EC 1.14.11.2). Catalysed by prolyl 4-hydroxylase: SRAA_1518.
- L-1-Pyrroline-3-hydroxy-5-carboxylate => Hydroxyproline. Hydroxyproline + NAD+ <=> L-1-Pyrroline-3-hydroxy-5-carboxylate + NADH + H+ (R03291, EC 1.5.1.2). Catalysed by pyrroline-5-carboxylate reductase: SRAA_0026.
- L-1-Pyrroline-3-hydroxy-5-carboxylate => Hydroxyproline. Hydroxyproline + NADP+ <=> L-1-Pyrroline-3-hydroxy-5-carboxylate + NADPH + H+ (R03293, EC 1.5.1.2). Catalysed by pyrroline-5-carboxylate reductase: SRAA_0026.

[Modules complete in this genome]
- Proline biosynthesis, glutamate => proline (M00015)
